2741495.3 (emmamglass/ProbioticsAndWomensHealth): Arachidonic acid metabolism
Organism: Sphingomonas hominis
6 reactions and 2 genes.
The model file names no subsystems; reactions are grouped by the subsystem or pathway that their identifiers have in BiGG, VMH, KEGG or MetaCyc, so a group may be only a fragment of its pathway.
The model names genes by KEGG entries, such as tbh:Tbon_07320. These are probably homologs, not this organism's own genes.

reaction | equation | compartment | EC | gene rule | PMID
rxn04914_c: 5,6-EET hydrolase | 5,6-DHET → 5,6-EET + H2O | cytosol | 3.3.2.10 | tbh:Tbon_07320 | -
rxn04912_c: 11,12-EET hydrolase | 11,12-DHET → 11,12-EET + H2O | cytosol | 3.3.2.10 | tbh:Tbon_07320 | -
rxn04913_c: 8,9-EET hydrolase | 8,9-DHET → 8,9-EET + H2O | cytosol | 3.3.2.10 | tbh:Tbon_07320 | -
rxn04911_c: 14,15-EET hydrolase | 14,15-DHET → 14,15-EET + H2O | cytosol | 3.3.2.10 | tbh:Tbon_07320 | -
rxn04841_c: Glutathione: 15-HPETE oxidoreductase | 15(S)-HPETE + 2 GSH → Oxidized glutathione + 15(S)-HETE + H2O | cytosol | 1.11.1.9 | smy:BJP26_07395 | -
rxn04840_c: Glutathione: 5-HPETE oxidoreductase | 5(S)-HPETE + 2 GSH → 5-HETE + H2O + Oxidized glutathione | cytosol | 1.11.1.9 | smy:BJP26_07395 | -

Genes: tbh:Tbon_07320, smy:BJP26_07395